Organism: Capsicum annuum
Source: MapMan bin assignment (PLAZA 5.0)

Genes assigned to this bin (1):
- CAN.G206.66

MapMan bin: Protein modification > glycosylation > N-linked glycosylation > complex N-glycan maturation > class-II alpha-mannosidase II
Identifier: 18.1.1.6.4
Parent bin: Protein modification > glycosylation > N-linked glycosylation > complex N-glycan maturation
